# Protein translocation > mitochondrion > inner mitochondrion membrane TIM22 insertion system > component Tim10

Organism: Oryza brachyantha
Source: MapMan bin assignment (PLAZA 5.0)

Genes assigned to this bin (2):
- LOC102722591 (mitochondrial import inner membrane translocase subunit TIM10-like)
- OB03G46440

Identifier: 23.2.4.4
Parent bin: Protein translocation > mitochondrion > inner mitochondrion membrane TIM22 insertion system
